EMBL GEMs Leptospira broomii serovar Hurstbridge str 5399: Alanine and Aspartate Metabolism
Organism: Leptospira broomii serovar Hurstbridge str 5399
4 reactions and 10 genes.
The model file names no subsystems; reactions are grouped by the subsystem or pathway that their identifiers have in BiGG, VMH, KEGG or MetaCyc, so a group may be only a fragment of its pathway.

1. Alanine racemase, EC 5.1.1.1
   L-Alanine <-> D-Alanine  (cytosol)
   Genes: WP_010568262.1

2. L-alanine transaminase, EC 2.6.1.2
   2-Oxoglutarate + L-Alanine <-> L-Glutamate + Pyruvate  (cytosol)
   Genes: WP_010569287.1 or WP_010571167.1 or WP_010571647.1

3. Aspartate transaminase, EC 2.6.1.1
   2-Oxoglutarate + L-Aspartate <-> L-Glutamate + Oxaloacetate  (cytosol)
   Genes: WP_010569120.1 or WP_010569287.1 or WP_010569841.1 or WP_010569864.1 or WP_010570470.1 or WP_010571166.1 or WP_010571647.1

4. Aspartate semialdehyde dehydrogenase  irreversible, EC 1.2.1.11
   4-Phospho-L-aspartate + H+ + NADPH -> L-Aspartate 4-semialdehyde + NADP+ + Phosphate  (cytosol)
   Genes: WP_010568388.1